Pathway: Lipoic acid metabolism - Streptomyces tabacisoli
KEGG pathway stac00785
Organism: Streptomyces tabacisoli (Prokaryotes > Bacteria > Actinomycetota > Streptomyces)
The steps and any description are KEGG's general ones. This genome's genes are matched to them by orthology.
Only part of this genome's gene assignments is listed here.
Class: Metabolism > Metabolism of cofactors and vitamins

[Pyruvate oxidation, pyruvate => acetyl-CoA (module M00307, complete in this genome)]
1. Pyruvate + Thiamin diphosphate => 2-(alpha-Hydroxyethyl)thiamine diphosphate. Pyruvate + Thiamin diphosphate <=> 2-(alpha-Hydroxyethyl)thiamine diphosphate + CO2 (R00014, EC 1.2.4.1). Catalysed by pyruvate dehydrogenase E1 component: aceE (ABII15_11195), aceE (ABII15_12420).
2. 2-(alpha-Hydroxyethyl)thiamine diphosphate + Enzyme N6-(lipoyl)lysine <=> [Dihydrolipoyllysine-residue acetyltransferase] S-acetyldihydrolipoyllysine + Thiamin diphosphate (R03270, EC 1.2.4.1). Catalysed by pyruvate dehydrogenase E1 component: aceE.
3. [Dihydrolipoyllysine-residue acetyltransferase] S-acetyldihydrolipoyllysine => Acetyl-CoA + Enzyme N6-(dihydrolipoyl)lysine. Acetyl-CoA + Enzyme N6-(dihydrolipoyl)lysine <=> CoA + [Dihydrolipoyllysine-residue acetyltransferase] S-acetyldihydrolipoyllysine (R02569, EC 2.3.1.12). Catalysed by pyruvate dehydrogenase E2 component (dihydrolipoyllysine-residue acetyltransferase): sucB (ABII15_11185).
- Alternative to steps 1-3: Pyruvate => Acetyl-CoA. Pyruvate + CoA + NAD+ <=> Acetyl-CoA + CO2 + NADH + H+ (R00209, EC 1.2.1.104). Catalysed by pyruvate dehydrogenase E1 component: aceE; dihydrolipoyl dehydrogenase: lpdA (ABII15_11180); pyruvate dehydrogenase E2 component (dihydrolipoyllysine-residue acetyltransferase): sucB.
4. Enzyme N6-(dihydrolipoyl)lysine <=> Enzyme N6-(lipoyl)lysine. Enzyme N6-(dihydrolipoyl)lysine + NAD+ <=> Enzyme N6-(lipoyl)lysine + NADH + H+ (R07618, EC 1.8.1.4). Catalysed by dihydrolipoyl dehydrogenase: lpdA.

[Lipoic acid biosynthesis, plants and bacteria, octanoyl-ACP => dihydrolipoyl-E2/H (module M00881, complete in this genome)]
1. Octanoyl-[acp] => [Lipoyl-carrier protein E2]-N6-octanoyl-L-lysine. Octanoyl-[acp] + Lipoyl-carrier protein E2 <=> [Lipoyl-carrier protein E2]-N6-octanoyl-L-lysine + Acyl-carrier protein (R12427, EC 2.3.1.181). Catalysed by lipoyl(octanoyl) transferase: lipB (ABII15_11260).
2. [Lipoyl-carrier protein E2]-N6-octanoyl-L-lysine => Enzyme N6-(dihydrolipoyl)lysine. [Lipoyl-carrier protein E2]-N6-octanoyl-L-lysine + [Fe-S] cluster scaffold protein carrying a [4Fe-4S]2+ cluster + 2 S-Adenosyl-L-methionine + 2 Reduced [2Fe-2S] ferredoxin + 8 H+ <=> Enzyme N6-(dihydrolipoyl)lysine + [Fe-S] cluster scaffold protein + 2 Hydrogen sulfide + 4 Fe2+ + 2 L-Methionine + 2 5'-Deoxyadenosine + 2 Oxidized [2Fe-2S] ferredoxin (R12423, EC 2.8.1.8). Catalysed by lipoyl synthase: lipA (ABII15_11265).
3. From the substrate of step 1: Octanoyl-[acp] => [Glycine cleavage system H]-N6-octanoyl-L-lysine. Octanoyl-[acp] + Glycine cleavage system H <=> [Glycine cleavage system H]-N6-octanoyl-L-lysine + Acyl-carrier protein (R12428, EC 2.3.1.181). Catalysed by lipoyl(octanoyl) transferase: lipB.
4. [Glycine cleavage system H]-N6-octanoyl-L-lysine => Dihydrolipoylprotein. [Glycine cleavage system H]-N6-octanoyl-L-lysine + [Fe-S] cluster scaffold protein carrying a [4Fe-4S]2+ cluster + 2 S-Adenosyl-L-methionine + 2 Reduced [2Fe-2S] ferredoxin + 8 H+ <=> Dihydrolipoylprotein + [Fe-S] cluster scaffold protein + 2 Hydrogen sulfide + 4 Fe2+ + 2 L-Methionine + 2 5'-Deoxyadenosine + 2 Oxidized [2Fe-2S] ferredoxin (R12424, EC 2.8.1.8). Catalysed by lipoyl synthase: lipA.

[Glycine cleavage system (module M00621, complete in this genome)]
1. Glycine + Lipoylprotein <=> [Protein]-S8-aminomethyldihydrolipoyllysine + CO2 (R03425, EC 1.4.4.2). Catalysed by glycine cleavage system P protein (glycine dehydrogenase): gcvP (ABII15_06020).
2. [Protein]-S8-aminomethyldihydrolipoyllysine + Tetrahydrofolate <=> Dihydrolipoylprotein + 5,10-Methylenetetrahydrofolate + Ammonia (R04125, EC 2.1.2.10). Catalysed by glycine cleavage system T protein (aminomethyltransferase): gcvT (ABII15_26855).
3. Dihydrolipoylprotein <=> Lipoylprotein. Dihydrolipoylprotein + NAD+ <=> Lipoylprotein + NADH + H+ (R03815, EC 1.8.1.4). Catalysed by dihydrolipoyl dehydrogenase: lpdA.
4. From the substrate of step 2: Glycine + Tetrahydrofolate => Ammonia + 5,10-Methylenetetrahydrofolate. Glycine + Tetrahydrofolate + NAD+ <=> 5,10-Methylenetetrahydrofolate + Ammonia + CO2 + NADH + H+ (R01221, EC 1.4.1.27). Catalysed by glycine cleavage system P protein (glycine dehydrogenase): gcvP; dihydrolipoyl dehydrogenase: lpdA; glycine cleavage system T protein (aminomethyltransferase): gcvT; glycine cleavage system H protein: gcvH (ABII15_26850).

[Further reactions]
- Links Enzyme N6-(dihydrolipoyl)lysine + 2-Methylpropanoyl-CoA and [Dihydrolipoyllysine-residue (2-methylpropanoyl)transferase] S-(2-methylpropanoyl)dihydrolipoyllysine. 2-Methylpropanoyl-CoA + Enzyme N6-(dihydrolipoyl)lysine <=> CoA + [Dihydrolipoyllysine-residue (2-methylpropanoyl)transferase] S-(2-methylpropanoyl)dihydrolipoyllysine (R02662, EC 2.3.1.168). Catalysed by 2-oxoisovalerate dehydrogenase E2 component (dihydrolipoyl transacylase): ABII15_18920.
- Links Enzyme N6-(dihydrolipoyl)lysine + (S)-2-Methylbutanoyl-CoA and [Dihydrolipoyllysine-residue (2-methylpropanoyl)transferase] S-(2-methylbutanoyl)dihydrolipoyllysine. (S)-2-Methylbutanoyl-CoA + Enzyme N6-(dihydrolipoyl)lysine <=> CoA + [Dihydrolipoyllysine-residue (2-methylpropanoyl)transferase] S-(2-methylbutanoyl)dihydrolipoyllysine (R03174, EC 2.3.1.168). Catalysed by 2-oxoisovalerate dehydrogenase E2 component (dihydrolipoyl transacylase): ABII15_18920.
- Links Enzyme N6-(dihydrolipoyl)lysine + 3-Methylbutanoyl-CoA and [Dihydrolipoyllysine-residue (2-methylpropanoyl)transferase] S-(3-methylbutanoyl)dihydrolipoyllysine. 3-Methylbutanoyl-CoA + Enzyme N6-(dihydrolipoyl)lysine <=> CoA + [Dihydrolipoyllysine-residue (2-methylpropanoyl)transferase] S-(3-methylbutanoyl)dihydrolipoyllysine (R04097, EC 2.3.1.168). Catalysed by 2-oxoisovalerate dehydrogenase E2 component (dihydrolipoyl transacylase): ABII15_18920.
- 2-Oxoglutarate + Thiamin diphosphate => 3-Carboxy-1-hydroxypropyl-ThPP. 2-Oxoglutarate + Thiamin diphosphate <=> 3-Carboxy-1-hydroxypropyl-ThPP + CO2 (R00621, EC 1.2.4.2). Catalysed by multifunctional 2-oxoglutarate metabolism enzyme: ABII15_25930.
- 3-Carboxy-1-hydroxypropyl-ThPP + Enzyme N6-(lipoyl)lysine <=> [Dihydrolipoyllysine-residue succinyltransferase] S-succinyldihydrolipoyllysine + Thiamin diphosphate (R03316, EC 1.2.4.2). Catalysed by multifunctional 2-oxoglutarate metabolism enzyme: ABII15_25930.
- Links Thiamin diphosphate + 3-Methyl-2-oxobutanoic acid and 2-Methyl-1-hydroxypropyl-ThPP. 3-Methyl-2-oxobutanoic acid + Thiamin diphosphate <=> 2-Methyl-1-hydroxypropyl-ThPP + CO2 (R07599, EC 1.2.4.4). Catalysed by 2-oxoisovalerate dehydrogenase E1 component subunit alpha: pdhA (ABII15_18870), pdhA (ABII15_18930); 2-oxoisovalerate dehydrogenase E1 component subunit beta: ABII15_18925.
- Links 2-Methyl-1-hydroxypropyl-ThPP + Enzyme N6-(lipoyl)lysine and Thiamin diphosphate + [Dihydrolipoyllysine-residue (2-methylpropanoyl)transferase] S-(2-methylpropanoyl)dihydrolipoyllysine. 2-Methyl-1-hydroxypropyl-ThPP + Enzyme N6-(lipoyl)lysine <=> [Dihydrolipoyllysine-residue (2-methylpropanoyl)transferase] S-(2-methylpropanoyl)dihydrolipoyllysine + Thiamin diphosphate (R07600, EC 1.2.4.4). Catalysed by 2-oxoisovalerate dehydrogenase E1 component subunit alpha: pdhA; 2-oxoisovalerate dehydrogenase E1 component subunit beta: ABII15_18925.
- Links Thiamin diphosphate + 4-Methyl-2-oxopentanoate and 3-Methyl-1-hydroxybutyl-ThPP. 4-Methyl-2-oxopentanoate + Thiamin diphosphate <=> 3-Methyl-1-hydroxybutyl-ThPP + CO2 (R07601, EC 1.2.4.4). Catalysed by 2-oxoisovalerate dehydrogenase E1 component subunit alpha: pdhA; 2-oxoisovalerate dehydrogenase E1 component subunit beta: ABII15_18925.
- Links 3-Methyl-1-hydroxybutyl-ThPP + Enzyme N6-(lipoyl)lysine and Thiamin diphosphate + [Dihydrolipoyllysine-residue (2-methylpropanoyl)transferase] S-(3-methylbutanoyl)dihydrolipoyllysine. 3-Methyl-1-hydroxybutyl-ThPP + Enzyme N6-(lipoyl)lysine <=> [Dihydrolipoyllysine-residue (2-methylpropanoyl)transferase] S-(3-methylbutanoyl)dihydrolipoyllysine + Thiamin diphosphate (R07602, EC 1.2.4.4). Catalysed by 2-oxoisovalerate dehydrogenase E1 component subunit alpha: pdhA; 2-oxoisovalerate dehydrogenase E1 component subunit beta: ABII15_18925.
- Links Thiamin diphosphate + (S)-3-Methyl-2-oxopentanoic acid and 2-Methyl-1-hydroxybutyl-ThPP. (S)-3-Methyl-2-oxopentanoic acid + Thiamin diphosphate <=> 2-Methyl-1-hydroxybutyl-ThPP + CO2 (R07603, EC 1.2.4.4). Catalysed by 2-oxoisovalerate dehydrogenase E1 component subunit alpha: pdhA; 2-oxoisovalerate dehydrogenase E1 component subunit beta: ABII15_18925.
- Links 2-Methyl-1-hydroxybutyl-ThPP + Enzyme N6-(lipoyl)lysine and Thiamin diphosphate + [Dihydrolipoyllysine-residue (2-methylpropanoyl)transferase] S-(2-methylbutanoyl)dihydrolipoyllysine. 2-Methyl-1-hydroxybutyl-ThPP + Enzyme N6-(lipoyl)lysine <=> [Dihydrolipoyllysine-residue (2-methylpropanoyl)transferase] S-(2-methylbutanoyl)dihydrolipoyllysine + Thiamin diphosphate (R07604, EC 1.2.4.4). Catalysed by 2-oxoisovalerate dehydrogenase E1 component subunit alpha: pdhA; 2-oxoisovalerate dehydrogenase E1 component subunit beta: ABII15_18925.
- [Dihydrolipoyllysine-residue succinyltransferase] S-succinyldihydrolipoyllysine => Succinyl-CoA + Enzyme N6-(dihydrolipoyl)lysine. Succinyl-CoA + Enzyme N6-(dihydrolipoyl)lysine <=> CoA + [Dihydrolipoyllysine-residue succinyltransferase] S-succinyldihydrolipoyllysine (R02570, EC 2.3.1.61). Catalysed by multifunctional 2-oxoglutarate metabolism enzyme: ABII15_25930.

[Modules complete in this genome]
- Glycine cleavage system (M00621)
- Pyruvate oxidation, pyruvate => acetyl-CoA (M00307)
- Lipoic acid biosynthesis, plants and bacteria, octanoyl-ACP => dihydrolipoyl-E2/H (M00881)
